Reactions with no subsystem in Pseudonocardia ammonioxydans CGMCC 4 1877
Subsystem of EMBL GEMs Pseudonocardia ammonioxydans CGMCC 4 1877, a genome-scale metabolic model of Pseudonocardia ammonioxydans CGMCC 4 1877. It holds 22 reactions and 18 genes.

1. Alcohol dehydrogenase (propanol) (ALCD3), EC 1.1.1.202
   NAD+ + 1-Propanol <=> H+ + NADH + Propanal  (cytosol)
   Genes: WP_093336015.1 or WP_093336606.1

2. Arsenate reductase (thioredoxin) (ASR2), EC 1.20.4.4
   Arsenate + Reduced thioredoxin => Arsenite + H2O + Oxidized thioredoxin  (cytosol)
   Genes: WP_093338774.1

3. 4 carboxymuconolactone decarboxylase (CMLDC), EC 4.1.1.44
   4-Carboxymuconolactone => CO2 + H+ + 5-Oxo-4,5-dihydrofuran-2-acetate  (cytosol)
   Genes: WP_093342301.1

4. Cystathionine b synthase (CYSTS_2)
   L-Homocysteine + L-Serine => H2O + L Cystathionine  (cytosol)

5. Cystathionine g lyase (CYSTGL_1)
   H2O + L Cystathionine => 2-Oxobutanoate + L-Cysteine + Ammonium  (cytosol)
   Genes: WP_093347705.1

6. Cysteine lyase (nadph) (CYSLY3)
   L-Cysteine + H+ + NADPH => L-Alanine + Hydrogen sulfide + NADP+  (cytosol)
   Genes: WP_093341558.1

7. Biomass reaction (Growth)
   0.000215957 10-Formyltetrahydrofolate + 0.497466 L-Alanine + 0.000215957 S-Adenosyl-L-methionine + 0.286451 L-Arginine + 0.233442 L-Asparagine + 0.233442 L-Aspartate + 52.4155 ATP + 0.00504062 Calcium + 0.00504062 Chloride + 0.000557809 CoA + 9.68419e-05 Co2+ + 0.129292 CTP + 0.000686609 Cu2+ + 0.0886878 L-Cysteine + 0.0253397 DATP + 0.0261638 DCTP + 0.0261638 DGTP + 0.0253397 DTTP + 0.000215957 FAD + 0.00650293 Fe2+ + 0.00756142 Fe3+ + 0.254849 L-Glutamine + 0.254849 L-Glutamate + 0.59329 Glycine + 0.208303 GTP + 47.0666 H2O + 0.0917461 L-Histidine + 0.281354 L-Isoleucine + 0.189029 Potassium + 0.436303 L-Leucine + 0.332324 L-Lysine + 0.148832 L-Methionine + 0.00840103 Magnesium + 0.000215957 5,10-Methylenetetrahydrofolate + 0.000669178 Mn2+ + 9.68419e-05 Menaquinol 8 + 0.00177318 NAD+ + 0.000432883 NADP+ + 0.179414 L-Phenylalanine + 0.214074 L-Proline + 0.000215957 Pyridoxal 5'-phosphate + 0.000215957 Riboflavin + 0.208977 L-Serine + 0.004201 Sulfate + 0.000215957 5,6,7,8-Tetrahydrofolate + 0.000215957 Thiamine diphosphate + 0.245675 L-Threonine + 0.0550478 L-Tryptophan + 0.133541 L-Tyrosine + 0.0968419 Undecaprenyl-diphospho-N-acetylmuramoyl-(N-acetylglucosamine)-L-ala-D-glu-meso-2,6-diaminopimeloyl-D-ala-D-ala + 0.139553 UTP + 0.409798 L-Valine + 0.000330231 Zinc => 52.2462 ADP + 52.2462 H+ + 52.242 Phosphate + 0.749462 Diphosphate  (cytosol)

8. ECHH 0 (ECHH_0)
   H2 + 2 Ferredoxin (oxidized) 2[4Fe-4S] <=> 2 H+ + 2 Ferredoxin (reduced) 2[4Fe-4S]  (cytosol)

9. 3 hydroxyacyl CoA dehydratase  3 hydroxydodecanoyl CoA (ECOAH5_2)
   (S)-3-Hydroxydodecanoyl-CoA <=> H2O + Trans Dodec 2 enoyl CoA  (cytosol)
   Genes: WP_093344215.1

10. NAD(P)H-flavin oxidoreductase (FLDO), EC 1.5.1.39
   Reduced FMN + NADP+ => FMN + H+ + NADPH  (cytosol)
   Genes: WP_093350208.1

11. Acetohydroxy acid isomeroreductase (KARA1i), EC 1.1.1.86
   (S)-2-Acetolactate + H+ + NADPH => (R)-2,3-Dihydroxy-3-methylbutanoate + NADP+  (cytosol)
   Genes: WP_093347594.1

12. 3-ketoacyl-CoA thiolase (KAT2), EC 2.3.1.9
   3-Oxohexanoyl-CoA + CoA => Acetyl-CoA + Butanoyl-CoA  (cytosol)
   Genes: WP_093336921.1 or WP_093339242.1 or WP_093340458.1 or WP_093350594.1

13. Hydroxymethylglutaryl CoA synthase (ir) (HMGCOASi), EC 2.3.3.10
   Acetoacetyl-CoA + Acetyl-CoA + H2O => CoA + H+ + Hydroxymethylglutaryl CoA  (cytosol)

14. 3-ketoacyl-CoA thiolase (KAT3), EC 2.3.1.9
   3-Oxooctanoyl-CoA + CoA => Acetyl-CoA + Hexanoyl-CoA (n-C6:0CoA)  (cytosol)
   Genes: WP_093336921.1 or WP_093339242.1 or WP_093340458.1 or WP_093350594.1

15. 3-ketoacyl-CoA thiolase (KAT4), EC 2.3.1.9
   3-Oxodecanoyl-CoA + CoA => Acetyl-CoA + Octanoyl-CoA (n-C8:0CoA)  (cytosol)
   Genes: WP_093336921.1 or WP_093339242.1 or WP_093340458.1 or WP_093350594.1

16. 3-ketoacyl-CoA thiolase (KAT5), EC 2.3.1.9
   3-Oxododecanoyl-CoA + CoA => Acetyl-CoA + Decanoyl-CoA (n-C10:0CoA)  (cytosol)
   Genes: WP_093336921.1 or WP_093339242.1 or WP_093340458.1 or WP_093350594.1

17. 3-ketoacyl-CoA thiolase (KAT6), EC 2.3.1.9
   3-Oxotetradecanoyl-CoA + CoA => Acetyl-CoA + Dodecanoyl-CoA (n-C12:0CoA)  (cytosol)
   Genes: WP_093336921.1 or WP_093339242.1 or WP_093340458.1 or WP_093350594.1

18. 3-ketoacyl-CoA thiolase (KAT7), EC 2.3.1.9
   3-Oxohexadecanoyl-CoA + CoA => Acetyl-CoA + Tetradecanoyl-CoA (n-C14:0CoA)  (cytosol)
   Genes: WP_093336921.1 or WP_093339242.1 or WP_093340458.1 or WP_093350594.1

19. OP4ENH3, EC 4.2.1.80
   H2O + 2-Oxopent-4-enoate => 4-Hydroxy-2-oxopentanoate  (cytosol)
   Genes: WP_093351869.1

20. HOPNTAL3, EC 4.1.3.39
   4-Hydroxy-2-oxopentanoate => Acetaldehyde + Pyruvate  (cytosol)
   Genes: WP_093352529.1

21. Phosphoglycerate mutase (PGM_1), EC 5.4.2.12
   3-Phospho-D-glycerate <=> D-Glycerate 2-phosphate  (cytosol)
   Genes: WP_093349655.1 or WP_093353457.1

22. PPGKr, EC 3.1.3.9
   D-Glucose 6-phosphate + H2O => D-Glucose + Phosphate  (cytosol)
   Genes: WP_093337636.1

Genes: WP_093336015.1, WP_093336606.1, WP_093338774.1, WP_093342301.1, WP_093341558.1, WP_093347705.1, WP_093344215.1, WP_093350208.1, WP_093352529.1, WP_093347594.1, WP_093336921.1, WP_093339242.1, WP_093340458.1, WP_093350594.1, WP_093351869.1, WP_093349655.1, WP_093353457.1, WP_093337636.1